One subsystem of AGORA2 Proteus penneri ATCC 35198, a genome-scale metabolic model of Proteus penneri ATCC 35198, version 2.01: 5 reactions and 16 genes.
Reactions are grouped by the subsystem they have in other AGORA2 strains.

1. (S)-3-Hydroxybutanoyl-coa[c] 3-epimerase, EC 5.1.2.3
   (S)-3-hydroxybutanoyl-CoA(4-) <-> (R)-3-hydroxybutanoyl-CoA(4-)  (cytoplasm)
   Genes: g.1703.peg.1910 or g.1703.peg.1008 or g.1703.peg.3191 or g.1703.peg.3575 or g.1703.peg.3735 or g.1703.peg.3232 or g.1703.peg.1659 or g.1703.peg.3232 or g.1703.peg.3735 or g.1703.peg.1659 or g.1703.peg.1008 or g.1703.peg.3191 or g.1703.peg.3575 or g.1703.peg.1910
   MetaNetX MNXR6494

2. acetolactate decarboxylase, EC 4.1.1.5
   (S)-2-Acetolactate + H+ -> (R)-Acetoin + CO2  (cytoplasm)
   Genes: g.1703.peg.2833 or g.1703.peg.2166
   MetaNetX MNXR79588

3. acyl-CoA dehydrogenase (butanoyl-CoA), EC 1.3.8.1
   crotonoyl-CoA(4-) + H+ + NADH <-> Butanoyl-CoA + NAD+  (cytoplasm)
   Genes: g.1703.peg.759 or g.1703.peg.2066 or g.1703.peg.327 or g.1703.peg.2641
   MetaNetX MNXR410

4. acyl-CoA dehydrogenase (hexanoyl-CoA), EC 1.3.8.1
   H+ + trans-Hex-2-enoyl-CoA + NADH <-> Hexanoyl-CoA (n-C6:0CoA) + NAD+  (cytoplasm)
   Genes: g.1703.peg.759
   MetaNetX MNXR413

5. succinate-semialdehyde dehydrogenase (NADP), reversible, EC 1.2.1.16
   H2O + NADP+ + Succinic semialdehyde <-> 2 H+ + NADPH + Succinate  (cytoplasm)
   Genes: g.1703.peg.1806 or g.1703.peg.1666 or g.1703.peg.1271
   MetaNetX MNXR4910

Subsystem: Butanoate metabolism